Pathway: Valine, leucine and isoleucine degradation - Sphingorhabdus lutea
KEGG pathway sphl00280
Organism: Sphingorhabdus lutea (Prokaryotes > Bacteria > Alphaproteobacteria > Sphingorhabdus)
The steps and any description are KEGG's general ones. This genome's genes are matched to them by orthology.
Class: Metabolism > Amino acid metabolism

[Propanoyl-CoA metabolism, propanoyl-CoA => succinyl-CoA (module M00741, complete in this genome)]
Step 1: Propanoyl-CoA => (S)-Methylmalonyl-CoA. ATP + Propanoyl-CoA + HCO3- <=> ADP + Orthophosphate + (S)-Methylmalonyl-CoA (R01859, EC 6.4.1.3). Catalysed by propionyl-CoA carboxylase alpha subunit: LPB140_07475; propionyl-CoA carboxylase beta subunit: LPB140_07445.
Step 2: (S)-Methylmalonyl-CoA <=> (R)-Methylmalonyl-CoA. (R)-Methylmalonyl-CoA <=> (S)-Methylmalonyl-CoA (R02765, EC 5.1.99.1). Catalysed by methylmalonyl-CoA/ethylmalonyl-CoA epimerase: LPB140_07450.
Step 3: (R)-Methylmalonyl-CoA <=> Succinyl-CoA (R00833, EC 5.4.99.2). Catalysed by methylmalonyl-CoA mutase: LPB140_07460.

[Leucine degradation, leucine => acetoacetate + acetyl-CoA (module M00036, partly present)]
Step 1: L-Leucine <=> 4-Methyl-2-oxopentanoate. L-Leucine + 2-Oxoglutarate <=> 4-Methyl-2-oxopentanoate + L-Glutamate (R01090, EC 2.6.1.42). Catalysed by branched-chain amino acid aminotransferase: LPB140_04465.
Step 2: 4-Methyl-2-oxopentanoate + Enzyme N6-(lipoyl)lysine => [Dihydrolipoyllysine-residue (2-methylpropanoyl)transferase] S-(3-methylbutanoyl)dihydrolipoyllysine. 4-Methyl-2-oxopentanoate + Thiamin diphosphate <=> 3-Methyl-1-hydroxybutyl-ThPP + CO2 (R07601, EC 1.2.4.4). Catalysed by 2-oxoisovalerate dehydrogenase E1 component subunit alpha: LPB140_06980; 2-oxoisovalerate dehydrogenase E1 component subunit beta: LPB140_06985; 2-oxoisovalerate dehydrogenase E1 component: LPB140_05495. Then: 3-Methyl-1-hydroxybutyl-ThPP + Enzyme N6-(lipoyl)lysine <=> [Dihydrolipoyllysine-residue (2-methylpropanoyl)transferase] S-(3-methylbutanoyl)dihydrolipoyllysine + Thiamin diphosphate (R07602, EC 1.2.4.4). Catalysed by 2-oxoisovalerate dehydrogenase E1 component subunit alpha: LPB140_06980; 2-oxoisovalerate dehydrogenase E1 component subunit beta: LPB140_06985; 2-oxoisovalerate dehydrogenase E1 component: LPB140_05495.
Step 3: [Dihydrolipoyllysine-residue (2-methylpropanoyl)transferase] S-(3-methylbutanoyl)dihydrolipoyllysine => 3-Methylbutanoyl-CoA + Enzyme N6-(dihydrolipoyl)lysine. 3-Methylbutanoyl-CoA + Enzyme N6-(dihydrolipoyl)lysine <=> CoA + [Dihydrolipoyllysine-residue (2-methylpropanoyl)transferase] S-(3-methylbutanoyl)dihydrolipoyllysine (R04097, EC 2.3.1.168). Catalysed by 2-oxoisovalerate dehydrogenase E2 component (dihydrolipoyl transacylase): LPB140_06990.
Step 4: Enzyme N6-(dihydrolipoyl)lysine => Enzyme N6-(lipoyl)lysine. Enzyme N6-(dihydrolipoyl)lysine + NAD+ <=> Enzyme N6-(lipoyl)lysine + NADH + H+ (R07618, EC 1.8.1.4). Catalysed by dihydrolipoyl dehydrogenase: LPB140_02955, LPB140_07610.
Step 5: From the product of step 3: 3-Methylbutanoyl-CoA => 3-Methylcrotonyl-CoA. 3-Methylbutanoyl-CoA + FAD <=> 3-Methylcrotonyl-CoA + FADH2 (R04095, EC 1.3.8.4, 1.3.8.7). Catalysed by acyl-CoA dehydrogenase: LPB140_04895, LPB140_07705, LPB140_11860; isovaleryl-CoA dehydrogenase: LPB140_02785.
Step 6: 3-Methylcrotonyl-CoA => 3-Methylglutaconyl-CoA. ATP + 3-Methylcrotonyl-CoA + HCO3- <=> ADP + Orthophosphate + 3-Methylglutaconyl-CoA (R04138, EC 6.4.1.4). Catalysed by 3-methylcrotonyl-CoA carboxylase alpha subunit: LPB140_02800; 3-methylcrotonyl-CoA carboxylase beta subunit: LPB140_02790.
Step 7: 3-Methylglutaconyl-CoA <=> (S)-3-Hydroxy-3-methylglutaryl-CoA. Reaction R02085. No gene is listed for this step.
Step 8: (S)-3-Hydroxy-3-methylglutaryl-CoA => Acetoacetate. (S)-3-Hydroxy-3-methylglutaryl-CoA <=> Acetyl-CoA + Acetoacetate (R01360, EC 4.1.3.4). Catalysed by hydroxymethylglutaryl-CoA lyase: LPB140_01135.

[Further reactions]
  L-Leucine <=> 4-Methyl-2-oxopentanoate. L-Leucine + H2O + NAD+ <=> 4-Methyl-2-oxopentanoate + Ammonia + NADH + H+ (R01088, EC 1.4.1.9). Catalysed by leucine dehydrogenase: LPB140_09145.
  3-Methyl-2-oxobutanoic acid + Thiamin diphosphate => 2-Methyl-1-hydroxypropyl-ThPP. 3-Methyl-2-oxobutanoic acid + Thiamin diphosphate <=> 2-Methyl-1-hydroxypropyl-ThPP + CO2 (R07599, EC 1.2.4.4). Catalysed by 2-oxoisovalerate dehydrogenase E1 component subunit alpha: LPB140_06980; 2-oxoisovalerate dehydrogenase E1 component subunit beta: LPB140_06985; 2-oxoisovalerate dehydrogenase E1 component: LPB140_05495.
  2-Methyl-1-hydroxypropyl-ThPP + Enzyme N6-(lipoyl)lysine <=> [Dihydrolipoyllysine-residue (2-methylpropanoyl)transferase] S-(2-methylpropanoyl)dihydrolipoyllysine + Thiamin diphosphate (R07600, EC 1.2.4.4). Catalysed by 2-oxoisovalerate dehydrogenase E1 component subunit alpha: LPB140_06980; 2-oxoisovalerate dehydrogenase E1 component subunit beta: LPB140_06985; 2-oxoisovalerate dehydrogenase E1 component: LPB140_05495.
  (S)-3-Methyl-2-oxopentanoic acid + Thiamin diphosphate => 2-Methyl-1-hydroxybutyl-ThPP. (S)-3-Methyl-2-oxopentanoic acid + Thiamin diphosphate <=> 2-Methyl-1-hydroxybutyl-ThPP + CO2 (R07603, EC 1.2.4.4). Catalysed by 2-oxoisovalerate dehydrogenase E1 component subunit alpha: LPB140_06980; 2-oxoisovalerate dehydrogenase E1 component subunit beta: LPB140_06985; 2-oxoisovalerate dehydrogenase E1 component: LPB140_05495.
  Enzyme N6-(lipoyl)lysine + 2-Methyl-1-hydroxybutyl-ThPP => [Dihydrolipoyllysine-residue (2-methylpropanoyl)transferase] S-(2-methylbutanoyl)dihydrolipoyllysine + Thiamin diphosphate. 2-Methyl-1-hydroxybutyl-ThPP + Enzyme N6-(lipoyl)lysine <=> [Dihydrolipoyllysine-residue (2-methylpropanoyl)transferase] S-(2-methylbutanoyl)dihydrolipoyllysine + Thiamin diphosphate (R07604, EC 1.2.4.4). Catalysed by 2-oxoisovalerate dehydrogenase E1 component subunit alpha: LPB140_06980; 2-oxoisovalerate dehydrogenase E1 component subunit beta: LPB140_06985; 2-oxoisovalerate dehydrogenase E1 component: LPB140_05495.
  [Dihydrolipoyllysine-residue (2-methylpropanoyl)transferase] S-(2-methylbutanoyl)dihydrolipoyllysine => (S)-2-Methylbutanoyl-CoA + Enzyme N6-(dihydrolipoyl)lysine. (S)-2-Methylbutanoyl-CoA + Enzyme N6-(dihydrolipoyl)lysine <=> CoA + [Dihydrolipoyllysine-residue (2-methylpropanoyl)transferase] S-(2-methylbutanoyl)dihydrolipoyllysine (R03174, EC 2.3.1.168). Catalysed by 2-oxoisovalerate dehydrogenase E2 component (dihydrolipoyl transacylase): LPB140_06990.
  (S)-2-Methylbutanoyl-CoA => 2-Methylbut-2-enoyl-CoA. (S)-2-Methylbutanoyl-CoA + Acceptor <=> 2-Methylbut-2-enoyl-CoA + Reduced acceptor (R03172, EC 1.3.8.7). Catalysed by acyl-CoA dehydrogenase: LPB140_04895, LPB140_07705, LPB140_11860.
  2-Methylbut-2-enoyl-CoA => (2S,3S)-3-Hydroxy-2-methylbutanoyl-CoA. (2S,3S)-3-Hydroxy-2-methylbutanoyl-CoA <=> 2-Methylbut-2-enoyl-CoA + H2O (R04204, EC 4.2.1.17). Catalysed by enoyl-CoA hydratase: LPB140_10255; 3-hydroxyacyl-CoA dehydrogenase / enoyl-CoA hydratase / 3-hydroxybutyryl-CoA epimerase: LPB140_11160.
  (2S,3S)-3-Hydroxy-2-methylbutanoyl-CoA <=> 2-Methylacetoacetyl-CoA. (2S,3S)-3-Hydroxy-2-methylbutanoyl-CoA + NAD+ <=> 2-Methylacetoacetyl-CoA + NADH + H+ (R04203, EC 1.1.1.35). Catalysed by 3-hydroxyacyl-CoA dehydrogenase / enoyl-CoA hydratase / 3-hydroxybutyryl-CoA epimerase: LPB140_11160.
  2-Methylacetoacetyl-CoA => Propanoyl-CoA + Acetyl-CoA. Propanoyl-CoA + Acetyl-CoA <=> CoA + 2-Methylacetoacetyl-CoA (R00927, EC 2.3.1.16). Catalysed by acetyl-CoA acyltransferase: LPB140_02185, LPB140_04225.
  Acetyl-CoA <=> Acetoacetyl-CoA. 2 Acetyl-CoA <=> CoA + Acetoacetyl-CoA (R00238, EC 2.3.1.16, 2.3.1.9). Catalysed by acetyl-CoA C-acetyltransferase: LPB140_02185, LPB140_04225, LPB140_04495, LPB140_05670, LPB140_11165.
  [Dihydrolipoyllysine-residue (2-methylpropanoyl)transferase] S-(2-methylpropanoyl)dihydrolipoyllysine => 2-Methylpropanoyl-CoA + Enzyme N6-(dihydrolipoyl)lysine. 2-Methylpropanoyl-CoA + Enzyme N6-(dihydrolipoyl)lysine <=> CoA + [Dihydrolipoyllysine-residue (2-methylpropanoyl)transferase] S-(2-methylpropanoyl)dihydrolipoyllysine (R02662, EC 2.3.1.168). Catalysed by 2-oxoisovalerate dehydrogenase E2 component (dihydrolipoyl transacylase): LPB140_06990.
  2-Methylpropanoyl-CoA => 2-Methylprop-2-enoyl-CoA. 2-Methylpropanoyl-CoA + Acceptor <=> 2-Methylprop-2-enoyl-CoA + Reduced acceptor (R02661, EC 1.3.8.7). Catalysed by acyl-CoA dehydrogenase: LPB140_04895, LPB140_07705, LPB140_11860.
  2-Methylprop-2-enoyl-CoA => (S)-3-Hydroxyisobutyryl-CoA. 2-Methylprop-2-enoyl-CoA + H2O <=> (S)-3-Hydroxyisobutyryl-CoA (R04224, EC 4.2.1.17). Catalysed by enoyl-CoA hydratase: LPB140_10255; 3-hydroxyacyl-CoA dehydrogenase / enoyl-CoA hydratase / 3-hydroxybutyryl-CoA epimerase: LPB140_11160.
  (S)-3-Hydroxyisobutyrate <=> (S)-Methylmalonate semialdehyde. (S)-3-Hydroxyisobutyrate + NAD+ <=> (S)-Methylmalonate semialdehyde + NADH + H+ (R05066, EC 1.1.1.31). Catalysed by 3-hydroxyisobutyrate dehydrogenase: LPB140_10250.
  3-Methylcrotonyl-CoA <=> 3-Hydroxyisovaleryl-CoA. 3-Hydroxyisovaleryl-CoA <=> 3-Methylcrotonyl-CoA + H2O (R04137, EC 4.2.1.17). Catalysed by enoyl-CoA hydratase: LPB140_10255; 3-hydroxyacyl-CoA dehydrogenase / enoyl-CoA hydratase / 3-hydroxybutyryl-CoA epimerase: LPB140_11160.
  Acetoacetate <=> Acetoacetyl-CoA. Succinyl-CoA + Acetoacetate <=> Succinate + Acetoacetyl-CoA (R00410, EC 2.8.3.5). Catalysed by 3-oxoacid CoA-transferase subunit A: LPB140_02815; 3-oxoacid CoA-transferase subunit B: LPB140_02820.
  L-Valine <=> 3-Methyl-2-oxobutanoic acid. L-Valine + 2-Oxoglutarate <=> 3-Methyl-2-oxobutanoic acid + L-Glutamate (R01214, EC 2.6.1.42). Catalysed by branched-chain amino acid aminotransferase: LPB140_04465.
  L-Valine <=> 3-Methyl-2-oxobutanoic acid. L-Valine + H2O + NAD+ <=> 3-Methyl-2-oxobutanoic acid + Ammonia + NADH + H+ (R01434, EC 1.4.1.9). Catalysed by leucine dehydrogenase: LPB140_09145.
  2-Methyl-3-oxopropanoate => Propanoyl-CoA. 2-Methyl-3-oxopropanoate + CoA + NAD+ <=> Propanoyl-CoA + CO2 + NADH + H+ (R00922, EC 1.2.1.27). Catalysed by malonate-semialdehyde dehydrogenase (acetylating) / methylmalonate-semialdehyde dehydrogenase: LPB140_10275.
  L-Isoleucine <=> (S)-3-Methyl-2-oxopentanoic acid. L-Isoleucine + 2-Oxoglutarate <=> (S)-3-Methyl-2-oxopentanoic acid + L-Glutamate (R02199, EC 2.6.1.42). Catalysed by branched-chain amino acid aminotransferase: LPB140_04465.

[Other genes on the map]
  LPB140_10945: oxidoreductase

[Modules complete in this genome]
  Propanoyl-CoA metabolism, propanoyl-CoA => succinyl-CoA (M00741)
